Thiamine diphosphate biosynthesis in Paracoccus yeei

Class: Cofactor biosynthesis. Proteins placed by automatic annotation (unreviewed entries).

Sub-pathway: thiamine phosphate from 4-amino-2-methyl-5-diphosphomethylpyrimidine and 4-methyl-5-(2-phosphoethyl)-thiazole
Step 1 of 1: thiamine phosphate synthase (EC 2.5.1.3). Genes: A6J80_09945 (A0A1V0GS21)
  2-(2-carboxy-4-methylthiazol-5-yl)ethyl phosphate + 4-amino-2-methyl-5-(diphosphooxymethyl)pyrimidine + 2 H(+) = thiamine phosphate + CO2 + diphosphate [RHEA:47848]
  2-[(2R,5Z)-2-carboxy-4-methylthiazol-5(2H)-ylidene]ethyl phosphate + 4-amino-2-methyl-5-(diphosphooxymethyl)pyrimidine + 2 H(+) = thiamine phosphate + CO2 + diphosphate [RHEA:47844]
  4-methyl-5-(2-phosphooxyethyl)-thiazole + 4-amino-2-methyl-5-(diphosphooxymethyl)pyrimidine + H(+) = thiamine phosphate + diphosphate [RHEA:22328]

Not placed at a step:
Member: thiazole synthase (EC 2.8.1.10). Genes: thiG (A6J80_09950, A0A1V0GS34)
  [ThiS sulfur-carrier protein]-C-terminal-Gly-aminoethanethioate + 2-iminoacetate + 1-deoxy-D-xylulose 5-phosphate = [ThiS sulfur-carrier protein]-C-terminal Gly-Gly + 2-[(2R,5Z)-2-carboxy-4-methylthiazol-5(2H)-ylidene]ethyl phosphate + 2 H2O + H(+) [RHEA:26297]
Member: aminopyrimidine aminohydrolase (EC 3.5.99.2). Genes: A6J80_02575 (A0A1V0GNK4)
  4-amino-5-aminomethyl-2-methylpyrimidine + H2O = 4-amino-5-hydroxymethyl-2-methylpyrimidine + NH4(+) [RHEA:31799]
  thiamine + H2O = 5-(2-hydroxyethyl)-4-methylthiazole + 4-amino-5-hydroxymethyl-2-methylpyrimidine + H(+) [RHEA:17509]
Other members. Genes: thiD (A6J80_09965, A0A1V0GSI5)
